Chorismate biosynthesis in Thomasclavelia spiroformis DSM 1552

Class: Metabolic intermediate biosynthesis. Proteins placed by automatic annotation (unreviewed entries).

Sub-pathway: chorismate from D-erythrose 4-phosphate and phosphoenolpyruvate
Step 2 of 7: 3-dehydroquinate synthase (EC 4.2.3.4). Genes: aroB (CLOSPI_01798, B1C3I1)
  7-phospho-2-dehydro-3-deoxy-D-arabino-heptonate = 3-dehydroquinate + phosphate [RHEA:21968]
Step 3 of 7: 3-dehydroquinate dehydratase (EC 4.2.1.10). Genes: aroD (CLOSPI_00287, B1BZC1)
  3-dehydroquinate = 3-dehydroshikimate + H2O [RHEA:21096]
Step 5 of 7: shikimate kinase (EC 2.7.1.71). Genes: aroK (CLOSPI_01802, B1C3I5)
  shikimate + ATP = 3-phosphoshikimate + ADP + H(+) [RHEA:13121]
Step 6 of 7: 3-phosphoshikimate 1-carboxyvinyltransferase (EC 2.5.1.19). Genes: aroA (CLOSPI_01799, B1C3I2)
  3-phosphoshikimate + phosphoenolpyruvate = 5-O-(1-carboxyvinyl)-3-phosphoshikimate + phosphate [RHEA:21256]
Step 7 of 7: chorismate synthase (EC 4.2.3.5). Genes: aroC (CLOSPI_01800, B1C3I3)
  5-O-(1-carboxyvinyl)-3-phosphoshikimate = chorismate + phosphate [RHEA:21020]
